N(7)-methylguanine-tRNA biosynthesis in Streptomyces glebosus

Class: tRNA modification. Proteins placed by automatic annotation (unreviewed entries).

Member: tRNA (guanine(46)-N(7))-methyltransferase (EC 2.1.1.33). Genes: trmB (Sgleb_32100, A0A640SUQ8)
  guanosine(46) in tRNA + S-adenosyl-L-methionine = N(7)-methylguanosine(46) in tRNA + S-adenosyl-L-homocysteine [RHEA:42708]
